Menaquinone biosynthesis in Mucilaginibacter pallidiroseus

Class: Quinol/quinone metabolism. Proteins placed by automatic annotation (unreviewed entries).

Sub-pathway: menaquinol from 1,4-dihydroxy-2-naphthoate
Step 2 of 2: demethylmenaquinone methyltransferase (EC 2.1.1.163). Genes: ubiE (FPZ43_15815, A0A563U320)
  a 2-demethylmenaquinol + S-adenosyl-L-methionine = a menaquinol + S-adenosyl-L-homocysteine + H(+) [RHEA:42640]

Not placed at a step:
Member: futalosine hydrolase (EC 3.2.2.26). Genes: mqnB (FPZ43_06450, A0A563UGZ6)
  futalosine + H2O = dehypoxanthine futalosine + hypoxanthine [RHEA:25904]
Member: aminodeoxyfutalosine synthase (EC 2.5.1.120). Genes: mqnE (FPZ43_01880, A0A563UIT0)
  3-[(1-carboxyvinyl)-oxy]benzoate + S-adenosyl-L-methionine + H2O = 6-amino-6-deoxyfutalosine + hydrogencarbonate + L-methionine + H(+) [RHEA:33075]
Member: 5,8-dihydroxy-2-naphthoate synthase (EC 4.1.99.29). Genes: mqnD (FPZ43_06440, A0A563UGT8)
  cyclic dehypoxanthinylfutalosinate = 1,4-dihydroxy-6-naphthoate + dihydroxyacetone [RHEA:33087]
Member: chorismate dehydratase (EC 4.2.1.151). Genes: mqnA (FPZ43_01890, A0A563UIQ7)
  chorismate = 3-[(1-carboxyvinyl)-oxy]benzoate + H2O [RHEA:40051]
